Pathway: Ribosome - Hoyosella subflava
KEGG pathway asd03010
Organism: Hoyosella subflava (Prokaryotes > Bacteria > Actinomycetota > Hoyosella)
Derived from the reference map by orthology, which does not show that the pathway is active here.
Class: Genetic Information Processing > Translation

## Genes
AS9A_r0001: 16S ribosomal RNA [K01977]
AS9A_r0004: 16S ribosomal RNA [K01977]
AS9A_r0009: 16S ribosomal RNA [K01977]
AS9A_r0002: 23S ribosomal RNA [K01980]
AS9A_r0005: 23S ribosomal RNA [K01980]
AS9A_r0008: 23S ribosomal RNA [K01980]
AS9A_r0003: 5S ribosomal RNA [K01985]
AS9A_r0006: 5S ribosomal RNA [K01985]
AS9A_r0007: 5S ribosomal RNA [K01985]
AS9A_1487: RNA binding S1 domain protein [K02945]
AS9A_1581: 30S ribosomal protein S2 [K02967]
rpsC (AS9A_0477): 30S ribosomal protein S3 [K02982]
rpsD (AS9A_0497): 30S ribosomal protein S4 [K02986]
rpsE (AS9A_0488): 30S ribosomal protein S5 [K02988]
rpsF (AS9A_4531): 30S ribosomal protein S6 [K02990]
rpsG (AS9A_0449): 30S ribosomal protein S7 [K02992]
rpsH (AS9A_0485): 30S ribosomal protein S8 [K02994]
rpsI (AS9A_4050): 30S ribosomal protein S9 [K02996]
rpsJ (AS9A_0470): 30S ribosomal protein S10 [K02946]
rpsK (AS9A_0496): 30S ribosomal protein S11 [K02948]
rpsL (AS9A_0448): 30S ribosomal protein S12 [K02950]
AS9A_0495: 30S ribosomal protein S13 [K02952]
AS9A_0484: 30S ribosomal protein S14 type Z [K02954]
AS9A_3576: 30S ribosomal protein S14 [K02954]
rpsO (AS9A_1638): 30S ribosomal protein S15 [K02956]
rpsP (AS9A_1566): 30S ribosomal protein S16 [K02959]
rpsQ (AS9A_0480): 30S ribosomal protein S17 [K02961]
AS9A_3577: 30S ribosomal protein S18 [K02963]
AS9A_4529: 30S ribosomal protein S18 [K02963]
AS9A_0475: 30S ribosomal protein S19 [K02965]
rpsT (AS9A_1146): 30S ribosomal protein S20 [K02968]
rplA (AS9A_0401): 50S ribosomal protein L1 [K02863]
rplB (AS9A_0474): 50S ribosomal protein L2 [K02886]
rplC (AS9A_0471): 50S ribosomal protein L3 [K02906]
rplD (AS9A_0472): 50S ribosomal protein L4 [K02926]
rplE (AS9A_0483): 50S ribosomal protein L5 [K02931]
rplF (AS9A_0486): 50S ribosomal protein L6 [K02933]
rplI (AS9A_4528): 50S ribosomal protein L9 [K02939]
AS9A_0405: 50S ribosomal protein L10 [K02864]
AS9A_0400: 50S ribosomal protein L11 [K02867]
AS9A_0406: 50S ribosomal protein L7/L12 [K02935]
rplM (AS9A_4051): 50S ribosomal protein L13 [K02871]
AS9A_0481: 50S ribosomal protein L14 [K02874]
rplO (AS9A_0490): 50S ribosomal protein L15 [K02876]
AS9A_0478: 50S ribosomal protein L16 [K02878]
rplQ (AS9A_0499): 50S ribosomal protein L17 [K02879]
rplR (AS9A_0487): 50S ribosomal protein L18 [K02881]
rplS (AS9A_1571): 50S ribosomal protein L19 [K02884]
rplT (AS9A_1501): 50S ribosomal protein L20 [K02887]
rplU (AS9A_1123): 50S ribosomal protein L21 [K02888]
AS9A_0476: 50S ribosomal protein L22 [K02890]
rplW (AS9A_0473): 50S ribosomal protein L23 [K02892]
rplX (AS9A_0482): 50S ribosomal protein L24 [K02895]
rplY (AS9A_3487): 50S ribosomal protein L25 [K02897]
rpmA (AS9A_1124): 50S ribosomal protein L27 [K02899]
AS9A_3165: 50S ribosomal protein L28 [K02902]
rpmB (AS9A_3574): 50S ribosomal protein L28 [K02902]
rpmC (AS9A_0479): 50S ribosomal protein L29 [K02904]
rpmD (AS9A_0489): 50S ribosomal protein L30 [K02907]
AS9A_3267: 50S ribosomal protein L31 [K02909]
rpmE2 (AS9A_3571): 50S ribosomal protein L31 type B [K02909]
rpmF (AS9A_3570): Ribosomal protein L32 [K02911]
rpmG (AS9A_3575): 50S ribosomal protein L33 [K02913]
rpmH (AS9A_4585): 50S ribosomal protein L34 [K02914]
AS9A_1500: 50S ribosomal protein L35 [K02916]
rpmJ (AS9A_3667): 50S ribosomal protein L36 [K02919]
